Organism: Pontivivens marinum. Proteins placed by automatic annotation (unreviewed entries).

Member: glucuronate isomerase (EC 5.3.1.12). Genes: SAMN06273572_11229 (A0A2C9CVZ5)
  D-glucuronate = D-fructuronate [RHEA:13049]
Member: mannonate dehydratase (EC 4.2.1.8). Genes: uxuA (SAMN06273572_102545, A0A2C9CRI9), uxuA (SAMN06273572_11235, A0A2C9CW97)
  D-mannonate = 2-dehydro-3-deoxy-D-gluconate + H2O [RHEA:20097]

Pathway: pentose and glucuronate interconversion (carbohydrate metabolism) in Pontivivens marinum.
